Oxidative phosphorylation - Tepidimonas sp. HKU77
KEGG pathway tek00190
Organism: Tepidimonas sp. HKU77 (Prokaryotes > Bacteria > Betaproteobacteria > Tepidimonas)
Genes are placed on KEGG's reference pathway by orthology. The organism may not use every step.
Only part of this genome's gene assignments is listed here.
Class: Metabolism > Energy metabolism

## Reactions
Ubiquinone + NADH + H+ => Ubiquinol + NAD+. Ubiquinone + NADH + H+ + 4 H+ <=> Ubiquinol + NAD+ + 4 H+ (R11945, EC 7.1.1.2). Catalysed by NADH-quinone oxidoreductase subunit F: nuoF (ACPP3B_10720); NADH-quinone oxidoreductase subunit H: nuoH (ACPP3B_10730); NADH-quinone oxidoreductase subunit I: nuoI (ACPP3B_10735); NADH-quinone oxidoreductase subunit K: nuoK (ACPP3B_10745).

## Other genes on the map
atpE (ACPP3B_04810): F-type H+-transporting ATPase subunit c [K02110]
atpA (ACPP3B_04795): F-type H+/Na+-transporting ATPase subunit alpha [K02111; EC 7.1.2.2, 7.2.2.1]
atpD (ACPP3B_04785): F-type H+/Na+-transporting ATPase subunit beta [K02112; EC 7.1.2.2, 7.2.2.1]
ctaD (ACPP3B_09210): cytochrome c oxidase subunit I [K02274; EC 7.1.1.9]

## Modules complete in this genome
NADH:quinone oxidoreductase, prokaryotes (M00144)
Cytochrome c oxidase, prokaryotes (M00155)
F-type ATPase, prokaryotes and chloroplasts (M00157)
